D-ribose degradation in Levilactobacillus hammesii DSM 16381

Class: Carbohydrate metabolism. Proteins placed by automatic annotation (unreviewed entries).

Sub-pathway: D-ribose 5-phosphate from beta-D-ribopyranose
Step 1 of 2: D-ribose pyranase (EC 5.4.99.62). Genes: rbsD (FD28_GL000790, A0A0R1UM19)
  beta-D-ribopyranose = beta-D-ribofuranose [RHEA:25432]
Step 2 of 2: ribokinase (EC 2.7.1.15). Genes: rbsK (FD28_GL000313, A0A0R1UN72)
  D-ribose + ATP = D-ribose 5-phosphate + ADP + H(+) [RHEA:13697]

Not placed at a step:
Member: deoxyribokinase (EC 2.7.1.229). Genes: deoK (FD28_GL001105, A0A0R1UPP6)
  2-deoxy-D-ribose + ATP = 2-deoxy-D-ribose 5-phosphate + ADP + H(+) [RHEA:30871]
